One subsystem of EMBL GEMs Roseovarius azorensis DSM 100674, a genome-scale metabolic model of Roseovarius azorensis DSM 100674: 17 reactions and 22 genes.
The model file names no subsystems; reactions are grouped by the subsystem or pathway that their identifiers have in BiGG, VMH, KEGG or MetaCyc, so a group may be only a fragment of its pathway.

reaction | equation | compartment | EC | gene rule | PMID
Glycerol-3-phosphate dehydrogenase (ubiquinone-8) | Glycerol 3-phosphate + Ubiquinone-8 => Dihydroxyacetone phosphate + Ubiquinol-8 | cytosol | - | WP_093034102.1 | -
Glucose dehydrogenase (ubiquinone-8 as acceptor) (periplasm) | Ubiquinone-8 [cytosol] + D-Glucose [periplasm] + H2O [periplasm] => Ubiquinol-8 [cytosol] + D-Gluconate [periplasm] + H+ [periplasm] | several | - | WP_093038795.1 | -
L-Lactate dehydrogenase (ubiquinone) | L-Lactate + Ubiquinone-8 => Pyruvate + Ubiquinol-8 | cytosol | 1.1.2.3 | WP_093036765.1 or WP_093038946.1 | -
NADPH Quinone Reductase (Ubiquinone-8) | H+ + Nicotinamide adenine dinucleotide phosphate - reduced + Ubiquinone-8 => Nicotinamide adenine dinucleotide phosphate + Ubiquinol-8 | cytosol | - | WP_093032849.1 | -
NAD transhydrogenase | Nicotinamide adenine dinucleotide + Nicotinamide adenine dinucleotide phosphate - reduced => Nicotinamide adenine dinucleotide - reduced + Nicotinamide adenine dinucleotide phosphate | cytosol | 1.6.1.3 | WP_093037597.1 and WP_093037600.1 | -
Nitrate reductase (Ubiquinol-8) | 2 H+ [cytosol] + Nitrate [cytosol] + Ubiquinol-8 [cytosol] => H2O [cytosol] + Nitrite [cytosol] + Ubiquinone-8 [cytosol] + 2 H+ [extracellular space] | several | - | WP_093032498.1 and WP_093032502.1 and WP_093032507.1 and WP_093032509.1 | -
Nitrite Reductase (NADH) | 5 H+ + 3 Nicotinamide adenine dinucleotide - reduced + Nitrite => 2 H2O + 3 Nicotinamide adenine dinucleotide + Ammonium | cytosol | 1.7.1.4 | WP_093038705.1 and WP_093038706.1 | -
Nitrate reductase (Ubiquinol-8) (periplasm) | 2 H+ [cytosol] + Nitrate [cytosol] + Ubiquinol-8 [cytosol] => H2O [cytosol] + Nitrite [cytosol] + Ubiquinone-8 [cytosol] + 2 H+ [periplasm] | several | - | WP_093032498.1 and WP_093032502.1 and WP_093032507.1 and WP_093032509.1 | -
QRr | H+ + Nicotinamide adenine dinucleotide phosphate - reduced + Ubiquinone => Nicotinamide adenine dinucleotide phosphate + Ubiquinol | cytosol | - | WP_093032033.1 | -
NAD(P) transhydrogenase | Nicotinamide adenine dinucleotide - reduced [cytosol] + Nicotinamide adenine dinucleotide phosphate [cytosol] + 2 H+ [extracellular space] => 2 H+ [cytosol] + Nicotinamide adenine dinucleotide [cytosol] + Nicotinamide adenine dinucleotide phosphate - reduced [cytosol] | several | 1.6.1.1 | WP_093037597.1 and WP_093037600.1 | -
NAD(P) transhydrogenase (periplasm) | Nicotinamide adenine dinucleotide - reduced [cytosol] + Nicotinamide adenine dinucleotide phosphate [cytosol] + 2 H+ [periplasm] => 2 H+ [cytosol] + Nicotinamide adenine dinucleotide [cytosol] + Nicotinamide adenine dinucleotide phosphate - reduced [cytosol] | several | 1.6.1.1 | WP_093037597.1 and WP_093037600.1 | -
Thioredoxin reductase (NADPH) | H+ + Nicotinamide adenine dinucleotide phosphate - reduced + Oxidized thioredoxin => Nicotinamide adenine dinucleotide phosphate + Reduced thioredoxin | cytosol | 1.8.1.9 | WP_093031941.1 or WP_093032463.1 or WP_093032932.1 or WP_093035453.1 or (WP_093031941.1 and WP_093032463.1) or (WP_093032463.1 and WP_093032932.1) | -
CYO1a | 2 H+ [cytosol] + 2 Ferricytochrome c [cytosol] + Ubiquinol [cytosol] => 2 H+ [extracellular space] + 2 Ferrocytochrome c C42H53FeN8O6S2 [cytosol] + Ubiquinone [cytosol] | several | - | - | -
CYO1b | 0.5 O2 + 2 Ferrocytochrome c C42H53FeN8O6S2 => H2O + 2 Ferricytochrome c | cytosol | - | WP_093030287.1 and WP_093030293.1 and WP_093031844.1 and WP_093034779.1 | -
L-Lactate dehydrogenase (menaquinone) | L-Lactate + Menaquinone 8 => Menaquinol 8 + Pyruvate | cytosol | 1.1.2.3 | WP_093036765.1 or WP_093038946.1 | -
Nitrate reductase (Menaquinol-8) | 2 H+ [cytosol] + Menaquinol 8 [cytosol] + Nitrate [cytosol] => H2O [cytosol] + Menaquinone 8 [cytosol] + Nitrite [cytosol] + 2 H+ [extracellular space] | several | - | WP_093032498.1 and WP_093032502.1 and WP_093032507.1 and WP_093032509.1 | -
Nitrate reductase (Menaquinol-8) (periplasm) | 2 H+ [cytosol] + Menaquinol 8 [cytosol] + Nitrate [cytosol] => H2O [cytosol] + Menaquinone 8 [cytosol] + Nitrite [cytosol] + 2 H+ [periplasm] | several | - | WP_093032498.1 and WP_093032502.1 and WP_093032507.1 and WP_093032509.1 | -

Genes: WP_093030287.1, WP_093030293.1, WP_093031844.1, WP_093034779.1, WP_093034102.1, WP_093038795.1, WP_093036765.1, WP_093038946.1, WP_093032849.1, WP_093037597.1, WP_093037600.1, WP_093032498.1, WP_093032502.1, WP_093032507.1, WP_093032509.1, WP_093038705.1, WP_093038706.1, WP_093032033.1, WP_093031941.1, WP_093032463.1, WP_093032932.1, WP_093035453.1

Subsystem: Oxidative Phosphorylation